Viral life cycle - HIV-1 - Shewanella marisflavi
KEGG pathway smav03250
Organism: Shewanella marisflavi (Prokaryotes > Bacteria > other Gammaproteobacteria > Shewanella)
Projected from a reference pathway through KEGG orthologs, so not all of it need apply to this organism.
Class: Genetic Information Processing > Information processing in viruses

## Genes
* CFF01_05005: peptidylprolyl isomerase [K03767; EC 5.2.1.8]
